Organism: Bos taurus. Proteins placed by automatic annotation (unreviewed entries).

Sub-pathway: protein N(6)-(lipoyl)lysine from octanoyl-[acyl-carrier-protein]
Step 1 of 2: lipoyl(octanoyl) transferase (EC 2.3.1.181). Genes: LIPT2 (E1BI46)
  octanoyl-[ACP] + L-lysyl-[protein] = N(6)-octanoyl-L-lysyl-[protein] + holo-[ACP] + H(+) [RHEA:17665]
Step 2 of 2: lipoyl synthase (EC 2.8.1.8). Genes: LIAS (Q2KIH9)
  [[Fe-S] cluster scaffold protein carrying a second [4Fe-4S](2+) cluster] + N(6)-octanoyl-L-lysyl-[protein] + 2 oxidized [2Fe-2S]-[ferredoxin] + 2 S-adenosyl-L-methionine + 4 H(+) = [[Fe-S] cluster scaffold protein] + N(6)-[(R)-dihydrolipoyl]-L-lysyl-[protein] + 4 Fe(3+) + 2 hydrogen sulfide + 2 5'-deoxyadenosine + 2 L-methionine + 2 reduced [2Fe-2S]-[ferredoxin] [RHEA:16585]

Not placed at a step:
Other members. Genes: LIAS (F6R086)

Pathway: protein lipoylation via endogenous pathway (protein modification) in Bos taurus.
